L-methionine biosynthesis via salvage pathway in Vreelandella aquamarina

Class: Amino-acid biosynthesis. Proteins placed by automatic annotation (unreviewed entries).

Sub-pathway: S-methyl-5-thio-alpha-D-ribose 1-phosphate from S-methyl-5'-thioadenosine (hydrolase route)
Step 1 of 2: adenosylhomocysteine nucleosidase (EC 3.2.2.9); methylthioadenosine nucleosidase (EC 3.2.2.16). Genes: mtnN (HMEPL2_04710, A0A0D7UU47)
  S-methyl-5'-thioadenosine + H2O = 5-(methylsulfanyl)-D-ribose + adenine [RHEA:13617]
  S-adenosyl-L-homocysteine + H2O = S-(5-deoxy-D-ribos-5-yl)-L-homocysteine + adenine [RHEA:17805]
  5'-deoxyadenosine + H2O = 5-deoxy-D-ribose + adenine [RHEA:29859]

Sub-pathway: L-methionine from S-methyl-5-thio-alpha-D-ribose 1-phosphate
Step 1 of 6: S-methyl-5-thioribose-1-phosphate isomerase (EC 5.3.1.23). Genes: mtnA (HMEPL2_19350, A0A6F8XCW7)
  5-(methylsulfanyl)-alpha-D-ribose 1-phosphate = 5-(methylsulfanyl)-D-ribulose 1-phosphate [RHEA:19989]
  5-deoxy-alpha-D-ribose 1-phosphate = 5-deoxy-D-ribulose 1-phosphate [RHEA:61296]
Step 2 of 6: methylthioribulose 1-phosphate dehydratase (EC 4.2.1.109). Genes: mtnB (HMEPL2_19360, A0A6F8XD37)
  5-(methylsulfanyl)-D-ribulose 1-phosphate = 5-methylsulfanyl-2,3-dioxopentyl phosphate + H2O [RHEA:15549]
Step 3 of 6: acireductone synthase (EC 3.1.3.77). Genes: mtnC (HMEPL2_19370, A0A6F8XBH2)
  5-methylsulfanyl-2,3-dioxopentyl phosphate + H2O = 1,2-dihydroxy-5-(methylsulfanyl)pent-1-en-3-one + phosphate [RHEA:21700]
Step 5 of 6: acireductone dioxygenase (Fe(2+)-requiring) (EC 1.13.11.54); acireductone dioxygenase (Ni(2+)-requiring) (EC 1.13.11.53). Genes: mtnD (HMEPL2_19380, A0A6F8XET3)
  1,2-dihydroxy-5-(methylsulfanyl)pent-1-en-3-one + O2 = 4-methylsulfanyl-2-oxobutanoate + formate + 2 H(+) [RHEA:24504]
  1,2-dihydroxy-5-(methylsulfanyl)pent-1-en-3-one + O2 = 3-(methylsulfanyl)propanoate + CO + formate + 2 H(+) [RHEA:14161]
